Organism: Brassica rapa FPsc
Source: Brapa_FPscCyc table of 20180702 (computationally predicted pathway/genome database)

Steps:
1. an [HPr protein]-Nπ-phospho-L-histidine [in] + D-mannopyranose [out] => D-mannopyranose 6-phosphate [in] + an [HPr]-L-histidine [in] (EC 2.7.1.191; location: inner membrane (sensu Gram-negative Bacteria))
   no enzyme is linked to this step in the database
2. D-mannopyranose 6-phosphate <=> β-D-fructofuranose 6-phosphate (EC 5.3.1.8)
   enzyme: mannose-6-phosphate isomerase, encoded by Brara.A03879, Brara.B01694, Brara.E03572

Genes (3): Brara.A03879, Brara.B01694, Brara.E03572

The pathway described above is: D-mannose degradation

Identifier: MANNCAT-PWY
Pathway class: D-Mannose-Degradation
Linked pathways: β-D-fructofuranose 6-phosphate -> glycolysis II (from fructose 6-phosphate)
Evidence in the reference record: experimental

Summary (from the reference record of this pathway):
Note: The existence of this pathway has been computationally predicted in more than one plant species. The set of predicted target species can be identified by clicking on the computer icon in the upper right corner of the pathway page and reading the CURATOR11 references. Preliminary reviews by PMN curators, based on various criteria, indicate that the pathway might be relevant in the predicted target species. Nevertheless, experimental evidence to support the existence of this pathway in these species was not found through a literature scan. General Information: There is no convincing evidence for the occurence of free mannose in plants other than during the breakdown of reserve mannans of seeds and the storage mannans of certain vegetative organs. Release of free mannose from storage polymers requires the cooperative activity of α-glycosidases, β-mannanases and β-mannosidases (for review, see ). Nevertheless, D-mannose is a common constituent of carbohydrates and glycoproteins in the cell wall. Following a study of two hexokinases (HKs) in spinach (hexokinases I and II), which were shown to have very low apparent Km values for mannose and high mannokinase activity, it was postulated that those enzymes might contribute to an apparent lack of free mannose in green leaves. In general, mannose is transported into the cell and phosphorylated by HK with an efficiency comparable to glucose. However, the metabolism of α-D-mannose 6-phosphate by either hexose phosphate isomerase (as depicted in this pathway; EC 5.3.1.8) or hexose-6-phosphate dehydrogenase is inefficient (for review, see [PMID 7827498]).
